# Cytoskeleton organisation > microfilament network > actin polymerisation > Arp2/3 actin polymerization initiation complex > component ArpC2

Organism: Setaria italica
Source: MapMan bin assignment (PLAZA 5.0)

Genes assigned to this bin (2):
- Seita.7G163400
- Seita.5G247900

Identifier: 20.2.2.1.4
Parent bin: Cytoskeleton organisation > microfilament network > actin polymerisation > Arp2/3 actin polymerization initiation complex
